# Clade-specific metabolism > Brassicaceae > glucosinolate degradation

Organism: Chara braunii
Source: MapMan bin assignment (PLAZA 5.0)

Clade-specific metabolism > Brassicaceae > glucosinolate degradation > nitrilase (1):
CBR_g36715

Identifier: 30.1.2
Parent bin: Clade-specific metabolism > Brassicaceae
Child terms with annotated genes: Clade-specific metabolism > Brassicaceae > glucosinolate degradation > nitrilase (1)
